Organism: Rattus norvegicus
Source: TargetScanHuman 8.0
Method: default predictions from seed matches in 3' UTRs; a lower score predicts stronger repression; sites lie in this species' sequence aligned to the human 3' UTR, and genes are matched by the human symbol

Cumulative weighted context++ score -0.4 or lower (7):
Itprid1, Gadd45a, Wars2, Pax3, Shisa7, Wdr45b, Sptssa

Score from -0.4 to -0.2 (43):
Smarca1, LRP5L, Kiaa1549, Dnajc13, Tmprss11f, Atxn7l3b, Mob1b, Nup43, Mns1, Ran, Rbms1, Ripk4, Mreg, Tmem117, AC011897.1, Tsc22d2, Rbm7, Rlim, Bmper, Cep76, Pitx2, Ppp1cb, Gria4, Elf4, B4galt3,
C5orf64, Kank4, Ypel5, Srsf1, Akirin2, Cdh8, Ube2i, Coq10b, Ergic2, Dlx1, Cacng3, Twist1, Liph, Pkp1, Elp4, Nrip1, Pak3, Abhd10

Score weaker than -0.2, or not scored (163):
Cops2, Cpeb3, Lin7c, Hmgn2, Rab3b, Cdc7, Syt14, S1pr1, Tdp1, Calm1, Lcor, HIAT1, Snx11, Tsc1, Arfgef2, Pde1b, Klf3, Matr3, Drg2, Tmem106b, Dbnl, Ube2d3, Ppp1r12b, KIAA1468, Rora,
Kpna6, Naa10, Ctdspl2, Kitlg, Psmf1, C17orf72, Ess2, Sp9, Pax6, SETD9, Efna5, Cited2, Sox6, Cenpo, Hnrnpc, Tbx4, Fbxw7, Jakmip2, Atrx, Pnisr, Slc7a11, Ccdc180, Cep41, C16orf72, Hbegf,
Insr, C10orf12, Tlnrd1, Smarcd1, Igsf6, KIAA1324L, KIAA0141, Rprd2, Onecut2, Atp1b4, Chd9, Fndc3a, Sox12, Srsf7, Kmt2a, Hpse2, Opcml, Efr3a, Pgrmc2, Acvr1c, Szrd1, Zcchc14, Fnip1, Glis3, Rnf111,
Bdnf, Rab3c, Mrrf, Vav3, Dst, Pak5, Zbtb20, Adcyap1r1, Zer1, Dse, Has2, Nipbl, Pex2, Dnm3, Rnf8, Cacul1, Rbms3, Traf7, Slit2, Ipo5, Hdac2, Xkr4, Npepps, Pkp4, Taok1,
Ahsa2, Eya1, Frmd4a, Ranbp9, Lhx6, Hells, Rsbn1, Csnk1g1, Diaph1, Psme3, Gdpd5, Cmtm6, Rapgef2, Gpr22, Nacc2, Nova2, Faslg, Clock, Eef1akmt3, KIAA0247, Wee1, Zmynd8, Ipo7, Hoxd11, Dcc,
Pde11a, Dsel, Usp48, Tmem242, Mlst8, Dnmt3a, Vti1b, Celf2, Fem1b, Cbx5, Tmem260, Ube2w, Jag1, Zfp618, Sim1, Rorb, Bend4, Birc6, Hecw1, Yme1l1, Chd1, Kctd16, Stc2, Tle4, Kcnn2,
Pgr, Ergic1, Mapk14, Magi3, Samd14, Inhba, Nebl, Man2a1, Ppp1r9a, Elavl4, Fzd3, Fam204a, Mmp16

microRNA family: miR-489-3p (seed UGACAUC)
Members: rno-miR-489-3p AUGACAUCACAUAUAUGGCAGC
